FAD biosynthesis in Caenibius tardaugens NBRC 16725

Class: Cofactor biosynthesis. Proteins placed by automatic annotation (unreviewed entries).

Sub-pathway: FAD from FMN
Step 1 of 1: FAD synthase (EC 2.7.7.2); riboflavin kinase (EC 2.7.1.26). Genes: ribF (NT2_04_04160, U3A2L9)
  FMN + ATP + H(+) = FAD + diphosphate [RHEA:17237]
  riboflavin + ATP = FMN + ADP + H(+) [RHEA:14357]
